Organism: Catalinimonas alkaloidigena. Proteins placed by automatic annotation (unreviewed entries).

Member: alpha,alpha-trehalose-phosphate synthase (UDP-forming) (EC 2.4.1.15). Genes: SAMN05421823_103609 (A0A1G9EWP9)
  D-glucose 6-phosphate + UDP-alpha-D-glucose = alpha,alpha-trehalose 6-phosphate + UDP + H(+) [RHEA:18889]
Member: trehalose-phosphatase (EC 3.1.3.12). Genes: SAMN05421823_11711 (A0A1G9UM44)
  alpha,alpha-trehalose 6-phosphate + H2O = alpha,alpha-trehalose + phosphate [RHEA:23420]
Other members. Genes: SAMN05421823_103693 (A0A1G9F7D4)

Pathway: trehalose biosynthesis (glycan biosynthesis) in Catalinimonas alkaloidigena.
